Oxidative phosphorylation in Neobacillus piezotolerans

Class: Energy metabolism. Proteins placed by automatic annotation (unreviewed entries).

Member: cytochrome-c oxidase (EC 7.1.1.9). Genes: ctaD (DRW41_02460, A0A3D8GWL2)
  4 Fe(II)-[cytochrome c] + O2 + 8 H(+)(in) = 4 Fe(III)-[cytochrome c] + 2 H2O + 4 H(+)(out) [RHEA:11436]
Member: cytochrome-c oxidase (EC 7.1.1.9). Genes: qoxB (DRW41_04170, A0A3D8GWD7)
  4 Fe(II)-[cytochrome c] + O2 + 8 H(+)(in) = 4 Fe(III)-[cytochrome c] + 2 H2O + 4 H(+)(out) [RHEA:11436]
  2 a quinol + O2 = 2 a quinone + 2 H2O [RHEA:55376]
